# Protein homeostasis > ubiquitin-proteasome system > ubiquitin-fold protein conjugation > ubiquitin conjugation (ubiquitylation)

Organism: Carica papaya
Source: MapMan bin assignment (PLAZA 5.0)

Protein homeostasis > ubiquitin-proteasome system > ubiquitin-fold protein conjugation > ubiquitin conjugation (ubiquitylation) > ubiquitin-fold protein (UBQ) (4):
- Cpa.g.sc97.60
- Cpa.g.sc198.11
- Cpa.g.c27582.1
- Cpa.g.sc97.61

Protein homeostasis > ubiquitin-proteasome system > ubiquitin-fold protein conjugation > ubiquitin conjugation (ubiquitylation) > ubiquitin-activating E1 protein (UBA) (2):
Cpa.g.sc2.389 Cpa.g.sc2.388

Protein homeostasis > ubiquitin-proteasome system > ubiquitin-fold protein conjugation > ubiquitin conjugation (ubiquitylation) > ubiquitin-conjugating E2 protein (UBC) (13):
- Cpa.g.sc124.23
- Cpa.g.sc1258.4
- Cpa.g.sc129.51
- Cpa.g.sc161.24
- Cpa.g.sc17.223
- Cpa.g.sc183.20
- Cpa.g.sc214.12
- Cpa.g.sc25.198
- Cpa.g.sc4.125
- Cpa.g.sc6.185
- Cpa.g.sc9.71
- Cpa.g.sc92.55
- Cpa.g.sc97.98

Protein homeostasis > ubiquitin-proteasome system > ubiquitin-fold protein conjugation > ubiquitin conjugation (ubiquitylation) > ubiquitin-ligase E3 activities (173):
Cpa.g.c26343.6, Cpa.g.c30435, Cpa.g.c32183, Cpa.g.c32935, Cpa.g.c36103, Cpa.g.c41807, Cpa.g.c45436, Cpa.g.c47413, Cpa.g.sc0.117, Cpa.g.sc1.98, Cpa.g.sc10.127, Cpa.g.sc101.40, Cpa.g.sc101.41, Cpa.g.sc102.1, Cpa.g.sc103.13, Cpa.g.sc103.14, Cpa.g.sc104.23, Cpa.g.sc104.24, Cpa.g.sc107.26, Cpa.g.sc11.166, Cpa.g.sc11.36, Cpa.g.sc11.63, Cpa.g.sc111.27, Cpa.g.sc111.9, Cpa.g.sc112.2,
Cpa.g.sc112.30, Cpa.g.sc114.47, Cpa.g.sc116.13, Cpa.g.sc116.8, Cpa.g.sc1183.1, Cpa.g.sc119.24, Cpa.g.sc119.82, Cpa.g.sc119.83, Cpa.g.sc119.92, Cpa.g.sc12.110, Cpa.g.sc12.307, Cpa.g.sc124.29, Cpa.g.sc124.37, Cpa.g.sc124.7, Cpa.g.sc128.25, Cpa.g.sc128.37, Cpa.g.sc128.43, Cpa.g.sc130.73, Cpa.g.sc135.36, Cpa.g.sc135.38, Cpa.g.sc139.61, Cpa.g.sc139.63, Cpa.g.sc14.143, Cpa.g.sc14.85, Cpa.g.sc140.37,
Cpa.g.sc142.52, Cpa.g.sc1460.1, Cpa.g.sc1467.3, Cpa.g.sc15.6, Cpa.g.sc151.16, Cpa.g.sc16.23, Cpa.g.sc16.73, Cpa.g.sc16.96, Cpa.g.sc169.13, Cpa.g.sc18.195, Cpa.g.sc18.33, Cpa.g.sc180.17, Cpa.g.sc189.11, Cpa.g.sc19.226, Cpa.g.sc19.287, Cpa.g.sc19.61, Cpa.g.sc197.3, Cpa.g.sc2.192, Cpa.g.sc2.424, Cpa.g.sc2.425, Cpa.g.sc209.12, Cpa.g.sc21.175, Cpa.g.sc21.42, Cpa.g.sc216.15, Cpa.g.sc223.11,
Cpa.g.sc226.3, Cpa.g.sc23.14, Cpa.g.sc25.125, Cpa.g.sc25.200, Cpa.g.sc26.150, Cpa.g.sc26.164, Cpa.g.sc26.270, Cpa.g.sc26.313, Cpa.g.sc27.61, Cpa.g.sc2701.1, Cpa.g.sc28.83, Cpa.g.sc3.319, Cpa.g.sc3.460, Cpa.g.sc3.461, Cpa.g.sc3.84, Cpa.g.sc3.85, Cpa.g.sc3042.1, Cpa.g.sc327.4, Cpa.g.sc33.200, Cpa.g.sc33.64, Cpa.g.sc35.60, Cpa.g.sc3591.1, Cpa.g.sc36.190, Cpa.g.sc37.145, Cpa.g.sc3792.1,
Cpa.g.sc39.6, Cpa.g.sc4.18, Cpa.g.sc4.65, Cpa.g.sc40.30, Cpa.g.sc42.110, Cpa.g.sc42.177, Cpa.g.sc42.20, Cpa.g.sc42.96, Cpa.g.sc42.97, Cpa.g.sc43.25, Cpa.g.sc44.48, Cpa.g.sc44.76, Cpa.g.sc45.53, Cpa.g.sc46.26, Cpa.g.sc48.20, Cpa.g.sc5.113, Cpa.g.sc50.166, Cpa.g.sc50.31, Cpa.g.sc51.131, Cpa.g.sc51.88, Cpa.g.sc52.73, Cpa.g.sc53.127, Cpa.g.sc53.60, Cpa.g.sc55.128, Cpa.g.sc55.59,
Cpa.g.sc55.65, Cpa.g.sc55.67, Cpa.g.sc58.43, Cpa.g.sc6.129, Cpa.g.sc6.310, Cpa.g.sc6.66, Cpa.g.sc62.101, Cpa.g.sc62.102, Cpa.g.sc62.106, Cpa.g.sc64.116, Cpa.g.sc64.30, Cpa.g.sc64.31, Cpa.g.sc64.44, Cpa.g.sc65.110, Cpa.g.sc65.125, Cpa.g.sc665.2, Cpa.g.sc67.20, Cpa.g.sc67.21, Cpa.g.sc69.15, Cpa.g.sc69.2, Cpa.g.sc71.12, Cpa.g.sc74.57, Cpa.g.sc75.17, Cpa.g.sc75.18, Cpa.g.sc77.97,
Cpa.g.sc8.96, Cpa.g.sc8.97, Cpa.g.sc80.52, Cpa.g.sc81.109, Cpa.g.sc81.163, Cpa.g.sc81.166, Cpa.g.sc83.63, Cpa.g.sc841.2, Cpa.g.sc85.49, Cpa.g.sc85.55, Cpa.g.sc86.13, Cpa.g.sc86.16, Cpa.g.sc86.33, Cpa.g.sc898.2, Cpa.g.sc9.121, Cpa.g.sc9.133, Cpa.g.sc90.18, Cpa.g.sc90.19, Cpa.g.sc90.65, Cpa.g.sc946.2, Cpa.g.sc959.1, Cpa.g.sc96.68, Cpa.g.sc99.47

Protein homeostasis > ubiquitin-proteasome system > ubiquitin-fold protein conjugation > ubiquitin conjugation (ubiquitylation) > polyubiquitination (8):
Cpa.g.sc1.390 Cpa.g.sc104.68 Cpa.g.sc130.73 Cpa.g.sc190.5 Cpa.g.sc2.210 Cpa.g.sc33.64 Cpa.g.sc4.18 Cpa.g.sc42.177

Protein homeostasis > ubiquitin-proteasome system > ubiquitin-fold protein conjugation > ubiquitin conjugation (ubiquitylation) > ubiquitin receptor regulatory protein (DA1) (3):
Cpa.g.sc19.261, Cpa.g.sc15.131, Cpa.g.sc64.39

Identifier: 19.2.2.1
Parent bin: Protein homeostasis > ubiquitin-proteasome system > ubiquitin-fold protein conjugation
Child terms with annotated genes: Protein homeostasis > ubiquitin-proteasome system > ubiquitin-fold protein conjugation > ubiquitin conjugation (ubiquitylation) > ubiquitin-fold protein (UBQ) (4); Protein homeostasis > ubiquitin-proteasome system > ubiquitin-fold protein conjugation > ubiquitin conjugation (ubiquitylation) > ubiquitin-activating E1 protein (UBA) (2); Protein homeostasis > ubiquitin-proteasome system > ubiquitin-fold protein conjugation > ubiquitin conjugation (ubiquitylation) > ubiquitin-conjugating E2 protein (UBC) (13); Protein homeostasis > ubiquitin-proteasome system > ubiquitin-fold protein conjugation > ubiquitin conjugation (ubiquitylation) > ubiquitin-ligase E3 activities (173); Protein homeostasis > ubiquitin-proteasome system > ubiquitin-fold protein conjugation > ubiquitin conjugation (ubiquitylation) > polyubiquitination (8); Protein homeostasis > ubiquitin-proteasome system > ubiquitin-fold protein conjugation > ubiquitin conjugation (ubiquitylation) > ubiquitin receptor regulatory protein (DA1) (3)
